XMP biosynthesis via de novo pathway in Aequoribacter fuscus

Class: Purine metabolism. Proteins placed by automatic annotation (unreviewed entries).

Sub-pathway: XMP from IMP
Step 1 of 1: IMP dehydrogenase (EC 1.1.1.205). Genes: guaB (IMCC3088_2381, F3L400)
  IMP + NAD(+) + H2O = XMP + NADH + H(+) [RHEA:11708]
